# Nymphaea colorata

Carbohydrate-active enzymes of this genome, by CAZy family (locus or protein name [GenBank protein]).
Taxonomy ID: 210225
Lineage: cellular organisms; Eukaryota; Viridiplantae; Streptophyta; Streptophytina; Embryophyta; Tracheophyta; Euphyllophyta; Spermatophyta; Magnoliopsida; Nymphaeales; Nymphaeaceae; Nymphaea
Glycoside Hydrolases (GH) in 120 proteins; GlycosylTransferases (GT) in 170 proteins; Polysaccharide Lyases (PL) in 8 proteins; Carbohydrate Esterases (CE) in 25 proteins; Auxiliary Activitys (AA) in 10 proteins; Carbohydrate-Binding Modules (CBM) in 14 proteins

GH3
  NYM_LOCUS30627 (fragment) [VVW90267.1]
  NYM_LOCUS30626 (fragment) [VVW90266.1]
  NYM_LOCUS30628 (fragment) [VVW90270.1]
GH9
  NYM_LOCUS9135 (fragment) [VVV78136.1]
GH10
  NYM_LOCUS9149 (fragment) [VVV78055.1]
  NYM_LOCUS9149 (fragment) [VVV78054.1]
GH13
  NYM_LOCUS30226 (fragment) [VVW88906.1]
  NYM_LOCUS30228 (fragment) [VVW88909.1]
  NYM_LOCUS30227 (fragment) [VVW88908.1]
  NYM_LOCUS30225 (fragment) [VVW88905.1]
  NYM_LOCUS29616 (fragment) [VVW86825.1]
  NYM_LOCUS30228 (fragment) [VVW88910.1]
  NYM_LOCUS22844 (fragment) [VVW54844.1]
  NYM_LOCUS23596 (fragment) [VVW54863.1]
  NYM_LOCUS23601 (fragment) [VVW54986.1]
  NYM_LOCUS23601 (fragment) [VVW54984.1]
  NYM_LOCUS22846 (fragment) [VVW54857.1]
  NYM_LOCUS23596 (fragment) [VVW54864.1]
  NYM_LOCUS23597 (fragment) [VVW54962.1]
  NYM_LOCUS22844 (fragment) [VVW54845.1]
  NYM_LOCUS23601 (fragment) [VVW54978.1]
  NYM_LOCUS23601 (fragment) [VVW54985.1]
  NYM_LOCUS23602 (fragment) [VVW54991.1]
  NYM_LOCUS22846 (fragment) [VVW54856.1]
  NYM_LOCUS23602 (fragment) [VVW54989.1]
  NYM_LOCUS23601 (fragment) [VVW54979.1]
  NYM_LOCUS23597 (fragment) [VVW54961.1]
GH14
  NYM_LOCUS9027 (fragment) [VVV75736.1]
  NYM_LOCUS9027 (fragment) [VVV75737.1]
  NYM_LOCUS9027 (fragment) [VVV75732.1]
  NYM_LOCUS9027 (fragment) [VVV75734.1]
  NYM_LOCUS9027 (fragment) [VVV75735.1]
  NYM_LOCUS9027 (fragment) [VVV75733.1]
GH16
  NYM_LOCUS8789 (fragment) [VVV79222.1]
  NYM_LOCUS8789 (fragment) [VVV79224.1]
  NYM_LOCUS8789 (fragment) [VVV79219.1]
  NYM_LOCUS8789 (fragment) [VVV79229.1]
  NYM_LOCUS8789 (fragment) [VVV79221.1]
  NYM_LOCUS8789 (fragment) [VVV79223.1]
  NYM_LOCUS8789 (fragment) [VVV79225.1]
  NYM_LOCUS8789 (fragment) [VVV79228.1]
  NYM_LOCUS8789 (fragment) [VVV79231.1]
  NYM_LOCUS8789 (fragment) [VVV79230.1]
  NYM_LOCUS8789 (fragment) [VVV79220.1]
  NYM_LOCUS22802 (fragment) [VVW58771.1]
  NYM_LOCUS22802 (fragment) [VVW58774.1]
  NYM_LOCUS8421 (fragment) [VVV81602.1]
  NYM_LOCUS22802 (fragment) [VVW58772.1]
  NYM_LOCUS8421 (fragment) [VVV81601.1]
  NYM_LOCUS22802 (fragment) [VVW58773.1]
  NYM_LOCUS8421 (fragment) [VVV81603.1]
GH17
  NYM_LOCUS9071 (fragment) [VVV78594.1]
GH17+CBM43
  NYM_LOCUS24420 (fragment) [VVW60569.1]
GH18
  NYM_LOCUS9203 [VVV77723.1]
  NYM_LOCUS9203 [VVV77724.1]
GH20
  NYM_LOCUS30547 (fragment) [VVW89983.1]
  NYM_LOCUS30546 (fragment) [VVW89981.1]
  NYM_LOCUS29325 (fragment) [VVW85770.1]
  NYM_LOCUS29279 (fragment) [VVW85622.1]
  NYM_LOCUS29279 (fragment) [VVW85623.1]
GH26
  NYM_LOCUS30256 [VVW89043.1]
GH27
  NYM_LOCUS29683 (fragment) [VVW87053.1]
  NYM_LOCUS29306 (fragment) [VVW85713.1]
  NYM_LOCUS29683 (fragment) [VVW87052.1]
  NYM_LOCUS29306 (fragment) [VVW85714.1]
GH28
  NYM_LOCUS23621 (fragment) [VVW55078.1]
  NYM_LOCUS23212 (fragment) [VVW59935.1]
  NYM_LOCUS23621 (fragment) [VVW55080.1]
  NYM_LOCUS23621 (fragment) [VVW55082.1]
  NYM_LOCUS23621 (fragment) [VVW55079.1]
  NYM_LOCUS23212 (fragment) [VVW59937.1]
  NYM_LOCUS23212 (fragment) [VVW59934.1]
  NYM_LOCUS23212 (fragment) [VVW59936.1]
  NYM_LOCUS23621 (fragment) [VVW55081.1]
GH29
  NYM_LOCUS8162 (fragment) [VVV76124.1]
  NYM_LOCUS8162 (fragment) [VVV76125.1]
  NYM_LOCUS8162 (fragment) [VVV76123.1]
GH31
  NYM_LOCUS8976 (fragment) [VVV75436.1]
  NYM_LOCUS8976 (fragment) [VVV75441.1]
  NYM_LOCUS8976 (fragment) [VVV75439.1]
  NYM_LOCUS8976 (fragment) [VVV75440.1]
  NYM_LOCUS8976 (fragment) [VVV75437.1]
  NYM_LOCUS23532 (fragment) [VVW57898.1]
  NYM_LOCUS23532 (fragment) [VVW57897.1]
  NYM_LOCUS29236 (fragment) [VVW85449.1]
GH32
  NYM_LOCUS8817 [VVV79056.1]
  NYM_LOCUS24264 (fragment) [VVW56040.1]
GH35
  NYM_LOCUS9048 (fragment) [VVV78745.1]
  NYM_LOCUS9048 (fragment) [VVV78743.1]
  NYM_LOCUS9048 (fragment) [VVV78740.1]
  NYM_LOCUS9048 (fragment) [VVV78744.1]
  NYM_LOCUS9048 (fragment) [VVV78738.1]
  NYM_LOCUS9048 (fragment) [VVV78741.1]
  NYM_LOCUS9048 (fragment) [VVV78736.1]
  NYM_LOCUS24442 (fragment) [VVW60674.1]
GH36
  NYM_LOCUS8800 (fragment) [VVV79158.1]
  NYM_LOCUS8800 (fragment) [VVV79160.1]
  NYM_LOCUS8800 (fragment) [VVV79159.1]
GH37
  NYM_LOCUS29415 (fragment) [VVW86072.1]
GH38
  NYM_LOCUS23360 (fragment) [VVW59106.1]
  NYM_LOCUS23360 (fragment) [VVW59102.1]
  NYM_LOCUS23360 (fragment) [VVW59121.1]
  NYM_LOCUS23360 (fragment) [VVW59117.1]
  NYM_LOCUS23360 (fragment) [VVW59112.1]
  NYM_LOCUS23360 (fragment) [VVW59098.1]
  NYM_LOCUS23360 (fragment) [VVW59125.1]
  NYM_LOCUS23360 (fragment) [VVW59108.1]
  NYM_LOCUS23360 (fragment) [VVW59119.1]
  NYM_LOCUS23360 (fragment) [VVW59101.1]
  NYM_LOCUS23360 (fragment) [VVW59105.1]
  NYM_LOCUS23360 (fragment) [VVW59107.1]
GH63
  NYM_LOCUS30238 (fragment) [VVW88941.1]
GH79
  NYM_LOCUS24097 (fragment) [VVW56631.1]
  NYM_LOCUS24097 (fragment) [VVW56633.1]
  NYM_LOCUS24097 (fragment) [VVW56629.1]
  NYM_LOCUS24097 (fragment) [VVW56630.1]
  NYM_LOCUS24097 (fragment) [VVW56632.1]
  NYM_LOCUS24097 (fragment) [VVW56635.1]
  NYM_LOCUS24097 (fragment) [VVW56628.1]
GH81
  NYM_LOCUS23812 (fragment) [VVW57244.1]
GT1
  NYM_LOCUS8657 (fragment) [VVV80045.1]
  NYM_LOCUS8657 (fragment) [VVV80046.1]
  NYM_LOCUS8657 (fragment) [VVV80054.1]
  NYM_LOCUS8657 (fragment) [VVV80050.1]
  NYM_LOCUS8657 (fragment) [VVV80055.1]
  NYM_LOCUS7707 [VVV75336.1]
  NYM_LOCUS8657 (fragment) [VVV80044.1]
  NYM_LOCUS8657 (fragment) [VVV80049.1]
  NYM_LOCUS8657 (fragment) [VVV80051.1]
  NYM_LOCUS23417 [VVW58395.1]
  NYM_LOCUS24444 (fragment) [VVW60684.1]
  NYM_LOCUS8368 [VVV81878.1]
  NYM_LOCUS23449 (fragment) [VVW58271.1]
  NYM_LOCUS23591 (fragment) [VVW54878.1]
  NYM_LOCUS23591 (fragment) [VVW54877.1]
GT2
  NYM_LOCUS8529 (fragment) [VVV80905.1]
  NYM_LOCUS8141 (fragment) [VVV76252.1]
  NYM_LOCUS8606 (fragment) [VVV80365.1]
  NYM_LOCUS8606 (fragment) [VVV80368.1]
  NYM_LOCUS8174 (fragment) [VVV76067.1]
  NYM_LOCUS8606 (fragment) [VVV80367.1]
  NYM_LOCUS8606 (fragment) [VVV80369.1]
  NYM_LOCUS8526 (fragment) [VVV80919.1]
  NYM_LOCUS8174 (fragment) [VVV76062.1]
  NYM_LOCUS8526 (fragment) [VVV80922.1]
  NYM_LOCUS8529 (fragment) [VVV80900.1]
  NYM_LOCUS8141 (fragment) [VVV76249.1]
  NYM_LOCUS8526 (fragment) [VVV80917.1]
  NYM_LOCUS8606 (fragment) [VVV80364.1]
  NYM_LOCUS8141 (fragment) [VVV76251.1]
  NYM_LOCUS8174 (fragment) [VVV76068.1]
  NYM_LOCUS8606 (fragment) [VVV80366.1]
  NYM_LOCUS8141 (fragment) [VVV76253.1]
  NYM_LOCUS8174 (fragment) [VVV76066.1]
  NYM_LOCUS8526 (fragment) [VVV80918.1]
  NYM_LOCUS8141 (fragment) [VVV76250.1]
  NYM_LOCUS8174 (fragment) [VVV76061.1]
  NYM_LOCUS8423 (fragment) [VVV81597.1]
  NYM_LOCUS8423 (fragment) [VVV81598.1]
GT4
  NYM_LOCUS30074 (fragment) [VVW88398.1]
  NYM_LOCUS23640 (fragment) [VVW55195.1]
  NYM_LOCUS23640 (fragment) [VVW55200.1]
  NYM_LOCUS23640 (fragment) [VVW55196.1]
  NYM_LOCUS23640 (fragment) [VVW55199.1]
  NYM_LOCUS23640 (fragment) [VVW55197.1]
  NYM_LOCUS23640 (fragment) [VVW55201.1]
  NYM_LOCUS23640 (fragment) [VVW55198.1]
GT5
  NYM_LOCUS23485 (fragment) [VVW58058.1]
  NYM_LOCUS23485 (fragment) [VVW58063.1]
  NYM_LOCUS23485 (fragment) [VVW58061.1]
  NYM_LOCUS23485 (fragment) [VVW58062.1]
  NYM_LOCUS23485 (fragment) [VVW58056.1]
  NYM_LOCUS23485 (fragment) [VVW58059.1]
  NYM_LOCUS23485 (fragment) [VVW58066.1]
GT8
  NYM_LOCUS24102 (fragment) [VVW56655.1]
  NYM_LOCUS24102 (fragment) [VVW56653.1]
  NYM_LOCUS24102 (fragment) [VVW56654.1]
  NYM_LOCUS23752 [VVW55831.1]
GT14
  NYM_LOCUS8725 (fragment) [VVV79615.1]
  NYM_LOCUS8725 (fragment) [VVV79612.1]
  NYM_LOCUS8725 (fragment) [VVV79613.1]
GT20
  NYM_LOCUS8398 (fragment) [VVV81712.1]
GT31
  NYM_LOCUS23996 (fragment) [VVW54348.1]
  NYM_LOCUS23996 (fragment) [VVW54351.1]
  NYM_LOCUS23996 (fragment) [VVW54347.1]
  NYM_LOCUS23996 (fragment) [VVW54349.1]
  NYM_LOCUS23996 (fragment) [VVW54352.1]
GT35
  NYM_LOCUS24115 (fragment) [VVW56713.1]
  NYM_LOCUS24115 (fragment) [VVW56714.1]
  NYM_LOCUS24115 (fragment) [VVW56711.1]
  NYM_LOCUS24115 (fragment) [VVW56710.1]
  NYM_LOCUS24115 (fragment) [VVW56719.1]
  NYM_LOCUS24115 (fragment) [VVW56716.1]
  NYM_LOCUS24115 (fragment) [VVW56708.1]
  NYM_LOCUS24115 (fragment) [VVW56707.1]
  NYM_LOCUS24115 (fragment) [VVW56712.1]
  NYM_LOCUS24115 (fragment) [VVW56718.1]
  NYM_LOCUS24115 (fragment) [VVW56717.1]
  NYM_LOCUS24115 (fragment) [VVW56715.1]
GT37
  NYM_LOCUS8771 [VVV79316.1]
GT43
  NYM_LOCUS24276 (fragment) [VVW56082.1]
  NYM_LOCUS24276 (fragment) [VVW56080.1]
  NYM_LOCUS24276 (fragment) [VVW56081.1]
GT47
  NYM_LOCUS9217 (fragment) [VVV77683.1]
  NYM_LOCUS9218 (fragment) [VVV77689.1]
  NYM_LOCUS8815 [VVV79070.1]
  NYM_LOCUS9217 (fragment) [VVV77682.1]
  NYM_LOCUS8195 (fragment) [VVV75955.1]
  NYM_LOCUS8195 (fragment) [VVV75954.1]
  NYM_LOCUS8195 (fragment) [VVV75956.1]
  NYM_LOCUS22757 (fragment) [VVW58976.1]
  NYM_LOCUS22757 (fragment) [VVW58975.1]
  NYM_LOCUS22757 (fragment) [VVW58974.1]
GT48
  NYM_LOCUS8535 (fragment) [VVV80824.1]
  NYM_LOCUS8535 (fragment) [VVV80837.1]
  NYM_LOCUS8880 (fragment) [VVV73572.1]
  NYM_LOCUS8535 (fragment) [VVV80819.1]
  NYM_LOCUS8535 (fragment) [VVV80822.1]
  NYM_LOCUS8535 (fragment) [VVV80826.1]
  NYM_LOCUS8535 (fragment) [VVV80839.1]
  NYM_LOCUS8535 (fragment) [VVV80841.1]
  NYM_LOCUS8535 (fragment) [VVV80856.1]
  NYM_LOCUS7595 (fragment) [VVV74241.1]
  NYM_LOCUS8535 (fragment) [VVV80859.1]
  NYM_LOCUS8535 (fragment) [VVV80828.1]
  NYM_LOCUS8535 (fragment) [VVV80861.1]
  NYM_LOCUS8535 (fragment) [VVV80843.1]
  NYM_LOCUS8535 (fragment) [VVV80832.1]
  NYM_LOCUS8535 (fragment) [VVV80834.1]
  NYM_LOCUS8535 (fragment) [VVV80863.1]
  NYM_LOCUS8535 (fragment) [VVV80838.1]
  NYM_LOCUS8535 (fragment) [VVV80823.1]
  NYM_LOCUS8535 (fragment) [VVV80825.1]
  NYM_LOCUS8535 (fragment) [VVV80821.1]
  NYM_LOCUS8535 (fragment) [VVV80818.1]
  NYM_LOCUS8535 (fragment) [VVV80855.1]
  NYM_LOCUS8535 (fragment) [VVV80842.1]
  NYM_LOCUS8535 (fragment) [VVV80840.1]
  NYM_LOCUS8535 (fragment) [VVV80830.1]
  NYM_LOCUS8535 (fragment) [VVV80864.1]
  NYM_LOCUS8535 (fragment) [VVV80860.1]
  NYM_LOCUS8535 (fragment) [VVV80835.1]
  NYM_LOCUS8535 (fragment) [VVV80845.1]
  NYM_LOCUS8535 (fragment) [VVV80833.1]
  NYM_LOCUS24290 (fragment) [VVW56155.1]
  NYM_LOCUS23467 (fragment) [VVW58157.1]
  NYM_LOCUS23467 (fragment) [VVW58152.1]
  NYM_LOCUS23467 (fragment) [VVW58176.1]
  NYM_LOCUS23467 (fragment) [VVW58163.1]
  NYM_LOCUS23467 (fragment) [VVW58155.1]
  NYM_LOCUS23467 (fragment) [VVW58154.1]
  NYM_LOCUS23467 (fragment) [VVW58158.1]
  NYM_LOCUS24290 (fragment) [VVW56153.1]
  NYM_LOCUS23467 (fragment) [VVW58160.1]
  NYM_LOCUS24290 (fragment) [VVW56157.1]
  NYM_LOCUS28935 (fragment) [VVW84242.1]
  NYM_LOCUS23467 (fragment) [VVW58153.1]
  NYM_LOCUS23467 (fragment) [VVW58164.1]
  NYM_LOCUS23467 (fragment) [VVW58181.1]
  NYM_LOCUS28935 (fragment) [VVW84250.1]
  NYM_LOCUS22804 (fragment) [VVW58760.1]
  NYM_LOCUS23467 (fragment) [VVW58167.1]
  NYM_LOCUS23467 (fragment) [VVW58166.1]
  NYM_LOCUS24290 (fragment) [VVW56152.1]
  NYM_LOCUS23467 (fragment) [VVW58149.1]
  NYM_LOCUS23467 (fragment) [VVW58170.1]
  NYM_LOCUS23467 (fragment) [VVW58150.1]
  NYM_LOCUS23467 (fragment) [VVW58159.1]
GT57
  NYM_LOCUS7699 (fragment) [VVV75276.1]
  NYM_LOCUS7699 (fragment) [VVV75274.1]
  NYM_LOCUS7699 (fragment) [VVV75277.1]
  NYM_LOCUS7699 (fragment) [VVV75275.1]
GT59
  NYM_LOCUS30249 (fragment) [VVW88987.1]
GT61
  NYM_LOCUS24328 [VVW56370.1]
GT64
  NYM_LOCUS28540 [VVW82837.1]
GT75
  NYM_LOCUS23724 (fragment) [VVW55643.1]
  NYM_LOCUS23724 (fragment) [VVW55641.1]
  NYM_LOCUS23724 (fragment) [VVW55642.1]
  NYM_LOCUS23724 (fragment) [VVW55640.1]
GT77
  NYM_LOCUS9040 (fragment) [VVV75810.1]
  NYM_LOCUS9040 (fragment) [VVV75809.1]
  NYM_LOCUS9040 (fragment) [VVV75812.1]
  NYM_LOCUS8994 (fragment) [VVV75566.1]
  NYM_LOCUS9040 (fragment) [VVV75811.1]
  NYM_LOCUS8994 (fragment) [VVV75567.1]
  NYM_LOCUS9040 (fragment) [VVV75808.1]
GT95
  Loc116251669 [XP_031481917.1]
GT96
  Loc116250735 [XP_031480478.1]
GT106
  Loc116250843 [XP_031480654.1]
PL1
  NYM_LOCUS8660 (fragment) [VVV80022.1]
  NYM_LOCUS8660 (fragment) [VVV80025.1]
  NYM_LOCUS8660 (fragment) [VVV80026.1]
  NYM_LOCUS8660 (fragment) [VVV80027.1]
  NYM_LOCUS8462 (fragment) [VVV81342.1]
  NYM_LOCUS8462 (fragment) [VVV81344.1]
  NYM_LOCUS8462 (fragment) [VVV81345.1]
  NYM_LOCUS8462 (fragment) [VVV81343.1]
CE8
  NYM_LOCUS8852 (fragment) [VVV78931.1]
  NYM_LOCUS8852 (fragment) [VVV78934.1]
  NYM_LOCUS8852 (fragment) [VVV78932.1]
  NYM_LOCUS8852 (fragment) [VVV78930.1]
  NYM_LOCUS8852 (fragment) [VVV78933.1]
  NYM_LOCUS23674 (fragment) [VVW55333.1]
  NYM_LOCUS23712 (fragment) [VVW55607.1]
  NYM_LOCUS23836 (fragment) [VVW55975.1]
  NYM_LOCUS23058 (fragment) [VVW53763.1]
  NYM_LOCUS23717 (fragment) [VVW55614.1]
  NYM_LOCUS23834 (fragment) [VVW55972.1]
  NYM_LOCUS23646 (fragment) [VVW55228.1]
  NYM_LOCUS24148 (fragment) [VVW56863.1]
  NYM_LOCUS23058 (fragment) [VVW53764.1]
  NYM_LOCUS23057 (fragment) [VVW53760.1]
  NYM_LOCUS23674 (fragment) [VVW55332.1]
  NYM_LOCUS23646 (fragment) [VVW55229.1]
  NYM_LOCUS24148 (fragment) [VVW56862.1]
  NYM_LOCUS23057 (fragment) [VVW53761.1]
  NYM_LOCUS23646 (fragment) [VVW55227.1]
  NYM_LOCUS24148 (fragment) [VVW56864.1]
CE11
  NYM_LOCUS28783 (fragment) [VVW83869.1]
CE13
  NYM_LOCUS7837 (fragment) [VVV74851.1]
  NYM_LOCUS7837 (fragment) [VVV74852.1]
  NYM_LOCUS7837 (fragment) [VVV74857.1]
AA1
  NYM_LOCUS8805 (fragment) [VVV79127.1]
  NYM_LOCUS8099 (fragment) [VVV76454.1]
  NYM_LOCUS8099 (fragment) [VVV76453.1]
  NYM_LOCUS8805 (fragment) [VVV79133.1]
  NYM_LOCUS8805 (fragment) [VVV79128.1]
  NYM_LOCUS8805 (fragment) [VVV79130.1]
  NYM_LOCUS8099 (fragment) [VVV76452.1]
  NYM_LOCUS8805 (fragment) [VVV79129.1]
  NYM_LOCUS8099 (fragment) [VVV76451.1]
AAnc
  NYM_LOCUS8805 (fragment) [VVV79131.1]
CBM43
  NYM_LOCUS7874 [VVV75026.1]
  NYM_LOCUS23388 (fragment) [VVW58537.1]
  NYM_LOCUS23590 [VVW54880.1]
  NYM_LOCUS23385 (fragment) [VVW58543.1]
  NYM_LOCUS23383 (fragment) [VVW58554.1]
  NYM_LOCUS23385 (fragment) [VVW58550.1]
  NYM_LOCUS23378 (fragment) [VVW58578.1]
  NYM_LOCUS23388 (fragment) [VVW58536.1]
  NYM_LOCUS23519 [VVW57952.1]
  NYM_LOCUS24465 (fragment) [VVW61312.1]
  NYM_LOCUS23381 (fragment) [VVW58562.1]
CBM48
  NYM_LOCUS8150 (fragment) [VVV76179.1]
CBM95+GT92
  Loc116261964 [XP_031496794.1]